Organism: Simplicispira suum SC1-8, genome GCF_003008595.1 (Betaproteobacteria); 5 of 7 orthologous groups of one pathway present.

- NrdD, Anaerobic ribonucleoside-triphosphate reductase (COG1328; EC 1.1.98.6): C6571_RS06740 (WP_106446008.1, 672 aa), C6571_RS11065 (WP_245901258.1, 995 aa)
- Dcd, dCTP deaminase (COG0717; EC 3.5.4.13): C6571_RS03605 (WP_106445479.1, 190 aa)
- Dut, dUTP pyrophosphatase (dUTPase) (COG0756; EC 3.6.1.23): C6571_RS13650 (WP_106447168.1, 148 aa)
- ThyA, Thymidylate synthase (COG0207; EC 2.1.1.45): C6571_RS15240 (WP_106448277.1, 277 aa)
- Tmk, Thymidylate kinase (COG0125; EC 2.7.4.9): C6571_RS16515 (WP_106447656.1, 225 aa)
Not found in this genome: Dut2 (COG4508), ThyX (COG1351)

Pathway or system: Thymidylate biosynthesis.
